# Porphyrin metabolism - Azospira oryzae
KEGG pathway dsu00860
Organism: Azospira oryzae (Prokaryotes > Bacteria > Betaproteobacteria > Azospira)
Genes are placed on KEGG's reference pathway by orthology. The organism may not use every step.
Class: Metabolism > Metabolism of cofactors and vitamins

Porphyrins are a group of chemical compounds with the backbone ring structure consisting of four linked pyrrole units. Metal complexes of porphyrins, as well as those of corrinoids with the one-carbon shorter ring structure, play important biological roles. They include iron-containing heme, magnesium-containing chlorophyll, nickel-containing coenzyme F430 and cobalt-containing cobamide (such as vitamin B12 coenzyme) as shown in this map.

Heme biosynthesis, plants and bacteria, glutamate => heme (module M00121, complete in this genome):
1. L-Glutamate => L-Glutamyl-tRNA(Glu). tRNA(Glu) + L-Glutamate + ATP <=> L-Glutamyl-tRNA(Glu) + Diphosphate + AMP (R05578, EC 6.1.1.17). Catalysed by glutamyl-tRNA synthetase: Dsui_2789.
2. L-Glutamyl-tRNA(Glu) => (S)-4-Amino-5-oxopentanoate. L-Glutamyl-tRNA(Glu) + NADPH + H+ <=> (S)-4-Amino-5-oxopentanoate + tRNA(Glu) + NADP+ (R04109, EC 1.2.1.70). Catalysed by glutamyl-tRNA reductase: Dsui_0121.
3. (S)-4-Amino-5-oxopentanoate => 5-Aminolevulinate. 5-Aminolevulinate <=> (S)-4-Amino-5-oxopentanoate (R02272, EC 5.4.3.8). Catalysed by glutamate-1-semialdehyde 2,1-aminomutase: Dsui_0664.
4. 5-Aminolevulinate => Porphobilinogen. 2 5-Aminolevulinate <=> Porphobilinogen + 2 H2O (R00036, EC 4.2.1.24). Catalysed by porphobilinogen synthase: Dsui_1306.
5. Porphobilinogen => Hydroxymethylbilane. 4 Porphobilinogen + H2O <=> Hydroxymethylbilane + 4 Ammonia (R00084, EC 2.5.1.61). Catalysed by hydroxymethylbilane synthase: Dsui_1602.
6. Hydroxymethylbilane => Uroporphyrinogen III. Hydroxymethylbilane <=> Uroporphyrinogen III + H2O (R03165, EC 4.2.1.75). Catalysed by uroporphyrinogen-III synthase: Dsui_1601.
7. Uroporphyrinogen III => Coproporphyrinogen III. Uroporphyrinogen III <=> Coproporphyrinogen III + 4 CO2 (R03197, EC 4.1.1.37). Catalysed by uroporphyrinogen decarboxylase: Dsui_0806.
8. Coproporphyrinogen III => Protoporphyrinogen IX. Coproporphyrinogen III + Oxygen <=> Protoporphyrinogen IX + 2 CO2 + 2 H2O (R03220, EC 1.3.3.3). Catalysed by coproporphyrinogen III oxidase: Dsui_1597. Alternatively: Coproporphyrinogen III + 2 S-Adenosyl-L-methionine <=> Protoporphyrinogen IX + 2 CO2 + 2 L-Methionine + 2 5'-Deoxyadenosine (R06895, EC 1.3.98.3). Catalysed by oxygen-independent coproporphyrinogen III oxidase: Dsui_1647.
9. Protoporphyrinogen IX => Protoporphyrin. Protoporphyrinogen IX + 3 Acceptor <=> Protoporphyrin + 3 Reduced acceptor (R12605, EC 1.3.99.-). Catalysed by protoporphyrinogen IX oxidase: Dsui_0607.
10. Protoporphyrin => Heme. Protoporphyrin + Fe2+ <=> Heme + 2 H+ (R00310, EC 4.98.1.1). Catalysed by protoporphyrin/coproporphyrin ferrochelatase: Dsui_3075.

Cobalamin biosynthesis, cobyrinate a,c-diamide => cobalamin (module M00122, complete in this genome):
1. Cob(II)yrinate a,c diamide => Adenosyl cobyrinate a,c diamide. 2 ATP + 2 Cob(II)yrinate a,c diamide + [Reduced NADPH---hemoprotein reductase] <=> 2 Triphosphate + 2 Adenosyl cobyrinate a,c diamide + [Oxidized NADPH---hemoprotein reductase] (R12184, EC 2.5.1.17). Catalysed by cob(I)alamin adenosyltransferase: Dsui_3424; cob(I)alamin adenosyltransferase: Dsui_0532.
2. Adenosyl cobyrinate a,c diamide => Adenosyl cobyrinate hexaamide. Adenosyl cobyrinate a,c diamide + 4 L-Glutamine + 4 ATP + 4 H2O <=> Adenosyl cobyrinate hexaamide + 4 L-Glutamate + 4 Orthophosphate + 4 ADP (R05225, EC 6.3.5.10). Catalysed by adenosylcobyric acid synthase: Dsui_0542.
3. Adenosyl cobyrinate hexaamide => Adenosyl cobinamide. ATP + Adenosyl cobyrinate hexaamide + (R)-1-Aminopropan-2-ol <=> ADP + Orthophosphate + Adenosyl cobinamide (R07302, EC 6.3.1.10). Catalysed by cobalamin biosynthesis protein CobC: Dsui_0540; adenosylcobinamide-phosphate synthase: Dsui_0541, Dsui_3240.
4. Adenosyl cobinamide => Adenosyl cobinamide phosphate. Adenosyl cobinamide + ATP <=> Adenosyl cobinamide phosphate + ADP (R05221, EC 2.7.1.156). Catalysed by adenosylcobinamide kinase / adenosylcobinamide-phosphate guanylyltransferase: Dsui_0473. Alternatively: Adenosyl cobinamide + GTP <=> Adenosyl cobinamide phosphate + GDP (R06558, EC 2.7.1.156). Catalysed by adenosylcobinamide kinase / adenosylcobinamide-phosphate guanylyltransferase: Dsui_0473.
  Alternative to steps 3-4: Adenosyl cobyrinate hexaamide => Adenosyl cobinamide phosphate. Adenosyl cobyrinate hexaamide + D-1-Aminopropan-2-ol O-phosphate + ATP <=> Adenosyl cobinamide phosphate + ADP + Orthophosphate (R06529, EC 6.3.1.10). Catalysed by cobalamin biosynthesis protein CobC: Dsui_0540; adenosylcobinamide-phosphate synthase: Dsui_0541, Dsui_3240.
5. Adenosyl cobinamide phosphate => Adenosine-GDP-cobinamide. Adenosyl cobinamide phosphate + GTP <=> Adenosine-GDP-cobinamide + Diphosphate (R05222, EC 2.7.7.62). Catalysed by adenosylcobinamide kinase / adenosylcobinamide-phosphate guanylyltransferase: Dsui_0473.
6. New starting compound: Dimethylbenzimidazole => N1-(5-Phospho-alpha-D-ribosyl)-5,6-dimethylbenzimidazole. Nicotinate D-ribonucleotide + Dimethylbenzimidazole <=> Nicotinate + N1-(5-Phospho-alpha-D-ribosyl)-5,6-dimethylbenzimidazole + H+ (R04148, EC 2.4.2.21). Catalysed by nicotinate-nucleotide--dimethylbenzimidazole phosphoribosyltransferase: Dsui_0472.
7. N1-(5-Phospho-alpha-D-ribosyl)-5,6-dimethylbenzimidazole => alpha-Ribazole. N1-(5-Phospho-alpha-D-ribosyl)-5,6-dimethylbenzimidazole + H2O <=> alpha-Ribazole + Orthophosphate (R04594, EC 3.1.3.73). Catalysed by alpha-ribazole phosphatase: Dsui_0470.
8. Adenosine-GDP-cobinamide + alpha-Ribazole => Cobamide coenzyme. Cobamide coenzyme + GMP <=> Adenosine-GDP-cobinamide + alpha-Ribazole (R05223, EC 2.7.8.26). Catalysed by adenosylcobinamide-GDP ribazoletransferase: Dsui_0471.

Cobalamin biosynthesis, anaerobic, uroporphyrinogen III => sirohydrochlorin => cobyrinate a,c-diamide (module M00924, partly present):
1. Uroporphyrinogen III => Precorrin 2. 2 S-Adenosyl-L-methionine + Uroporphyrinogen III <=> 2 S-Adenosyl-L-homocysteine + Precorrin 2 (R03194, EC 2.1.1.107). Catalysed by uroporphyrin-III C-methyltransferase: Dsui_2969, Dsui_3319; uroporphyrin-III C-methyltransferase: Dsui_1600.
2. Precorrin 2 => Sirohydrochlorin. Reaction R03947. No gene is listed for this step.
3. Sirohydrochlorin => Cobalt-sirohydrochlorin. Sirohydrochlorin + Cobalt ion <=> Cobalt-sirohydrochlorin + 2 H+ (R05807, EC 4.99.1.3). Catalysed by sirohydrochlorin cobaltochelatase: Dsui_1827, Dsui_2960.
4. Cobalt-sirohydrochlorin => Cobalt-factor III. Cobalt-sirohydrochlorin + S-Adenosyl-L-methionine <=> Cobalt-factor III + S-Adenosyl-L-homocysteine (R05808, EC 2.1.1.151). Catalysed by precorrin-2/cobalt-factor-2 C20-methyltransferase: Dsui_2964.
5. Cobalt-factor III => Cobalt-precorrin 4. S-Adenosyl-L-methionine + Cobalt-factor III + Reduced acceptor <=> S-Adenosyl-L-homocysteine + Cobalt-precorrin 4 + Acceptor (R11580, EC 2.1.1.272). Catalysed by precorrin-3B C17-methyltransferase / cobalt-factor III methyltransferase: Dsui_2967.
6. Cobalt-precorrin 4 => Cobalt-precorrin 5A. Cobalt-precorrin 4 + S-Adenosyl-L-methionine <=> Cobalt-precorrin 5A + S-Adenosyl-L-homocysteine (R05810, EC 2.1.1.271). Catalysed by precorrin-4/cobalt-precorrin-4 C11-methyltransferase: Dsui_2959.
7. Cobalt-precorrin 5A => Cobalt-precorrin 5B. Cobalt-precorrin 5A + H2O <=> Cobalt-precorrin 5B + Acetaldehyde (R07772, EC 3.7.1.12). Catalysed by cobalt-precorrin 5A hydrolase: Dsui_2965, Dsui_2966.
8. Cobalt-precorrin 5B => Cobalt-precorrin 6. Cobalt-precorrin 5B + S-Adenosyl-L-methionine <=> Cobalt-precorrin 6 + S-Adenosyl-L-homocysteine (R07773, EC 2.1.1.195). Catalysed by cobalt-precorrin-5B (C1)-methyltransferase: Dsui_2962.
9. Cobalt-precorrin 6 => Cobalt-dihydro-precorrin 6. Reaction R05812. No gene is listed for this step.
10. Cobalt-dihydro-precorrin 6 => Cobalt-precorrin 7. Cobalt-dihydro-precorrin 6 + S-Adenosyl-L-methionine <=> Cobalt-precorrin 7 + S-Adenosyl-L-homocysteine + CO2 (R07774, EC 2.1.1.196). Catalysed by precorrin-6B C5,15-methyltransferase / cobalt-precorrin-6B C5,C15-methyltransferase: Dsui_2963.
11. Cobalt-precorrin 7 => Cobalt-precorrin 8. Cobalt-precorrin 7 + S-Adenosyl-L-methionine <=> Cobalt-precorrin 8 + S-Adenosyl-L-homocysteine (R07775, EC 2.1.1.289). Catalysed by precorrin-6B C5,15-methyltransferase / cobalt-precorrin-6B C5,C15-methyltransferase: Dsui_2963.
12. Cobalt-precorrin 8 <=> Cobyrinate (R05814, EC 5.4.99.60). Catalysed by precorrin-8X/cobalt-precorrin-8 methylmutase: Dsui_2961.
13. Cobyrinate => Cob(II)yrinate a,c diamide. Cobyrinate + 2 L-Glutamine + 2 ATP + 2 H2O <=> Cob(II)yrinate a,c diamide + 2 L-Glutamate + 2 ADP + 2 Orthophosphate (R05815, EC 6.3.5.11). Catalysed by cobyrinic acid a,c-diamide synthase: Dsui_0533.

Cobalamin biosynthesis, aerobic, uroporphyrinogen III => precorrin 2 => cobyrinate a,c-diamide (module M00925, partly present):
1. Uroporphyrinogen III => Precorrin 2. Reaction R03194 (Dsui_2969, Dsui_3319, Dsui_1600), as in step 1 of module M00924.
2. Precorrin 2 => Precorrin 3A. S-Adenosyl-L-methionine + Precorrin 2 <=> S-Adenosyl-L-homocysteine + Precorrin 3A + H+ (R03948, EC 2.1.1.130). Catalysed by precorrin-2/cobalt-factor-2 C20-methyltransferase: Dsui_2964.
3. Precorrin 3A => Precorrin 3B. Reaction R05217. No gene is listed for this step.
4. Precorrin 3B => Precorrin 4. S-Adenosyl-L-methionine + Precorrin 3B <=> S-Adenosyl-L-homocysteine + Precorrin 4 (R05180, EC 2.1.1.131). Catalysed by precorrin-3B C17-methyltransferase / cobalt-factor III methyltransferase: Dsui_2967.
5. Precorrin 4 => Precorrin 5. S-Adenosyl-L-methionine + Precorrin 4 <=> S-Adenosyl-L-homocysteine + Precorrin 5 (R05181, EC 2.1.1.133). Catalysed by precorrin-4/cobalt-precorrin-4 C11-methyltransferase: Dsui_2959.
6. Precorrin 5 => Precorrin 6X. Reaction R05219. No gene is listed for this step.
7. Precorrin 6X => Precorrin 6Y. Reaction R05150. No gene is listed for this step.
8. Precorrin 6Y => Precorrin 8X. 2 S-Adenosyl-L-methionine + Precorrin 6Y <=> 2 S-Adenosyl-L-homocysteine + Precorrin 8X + CO2 (R05149, EC 2.1.1.132). Catalysed by precorrin-6B C5,15-methyltransferase / cobalt-precorrin-6B C5,C15-methyltransferase: Dsui_2963.
9. Precorrin 8X <=> Hydrogenobyrinate (R05177, EC 5.4.99.61). Catalysed by precorrin-8X/cobalt-precorrin-8 methylmutase: Dsui_2961.
10. Hydrogenobyrinate => Hydrogenobyrinate a,c diamide. Hydrogenobyrinate + 2 L-Glutamine + 2 ATP + 2 H2O <=> Hydrogenobyrinate a,c diamide + 2 Orthophosphate + 2 L-Glutamate + 2 ADP (R05224, EC 6.3.5.9). Catalysed by cobyrinic acid a,c-diamide synthase: Dsui_0533.
11. Hydrogenobyrinate a,c diamide => Cob(II)yrinate a,c diamide. Hydrogenobyrinate a,c diamide + Cobalt ion + ATP + H2O <=> Cob(II)yrinate a,c diamide + Orthophosphate + ADP + H+ (R05227, EC 6.6.1.2). Catalysed by cobaltochelatase CobN: Dsui_1919, Dsui_1679.

Further reactions:
  Coproporphyrin III => Fe-coproporphyrin III. Fe-coproporphyrin III + 2 H+ <=> Coproporphyrin III + Fe2+ (R11329, EC 4.99.1.9). Catalysed by protoporphyrin/coproporphyrin ferrochelatase: Dsui_3075.
  Siroheme => 12,18-Didecarboxysiroheme. Siroheme <=> 12,18-Didecarboxysiroheme + 2 CO2 (R12000, EC 4.1.1.111). Catalysed by siroheme decarboxylase: Dsui_1931, Dsui_1932, Dsui_1930.
  Cob(I)yrinate a,c diamide => Adenosyl cobyrinate a,c diamide. Cob(I)yrinate a,c diamide + ATP <=> Adenosyl cobyrinate a,c diamide + Triphosphate (R05220, EC 2.5.1.17). Catalysed by cob(I)alamin adenosyltransferase: Dsui_3424; cob(I)alamin adenosyltransferase: Dsui_0532.
  Uroporphyrinogen I => Coproporphyrinogen I. Uroporphyrinogen I <=> Coproporphyrinogen I + 4 CO2 (R04972, EC 4.1.1.37). Catalysed by uroporphyrinogen decarboxylase: Dsui_0806.
  Fe2+ => Fe3+. Oxygen + 4 Fe2+ + 4 H+ <=> 4 Fe3+ + 2 H2O (R00078, EC 1.16.3.1). Catalysed by bacterioferritin: Dsui_0709, Dsui_2733.
  Dihydro-heme d1 => Heme d1. Dihydro-heme d1 + Acceptor <=> Heme d1 + Reduced acceptor (R12698). Catalysed by dihydro-heme d1 dehydrogenase: Dsui_3125.
  Cob(I)alamin => Cobamide coenzyme. ATP + Cob(I)alamin <=> Triphosphate + Cobamide coenzyme (R01492, EC 2.5.1.17). Catalysed by cob(I)alamin adenosyltransferase: Dsui_3424; cob(I)alamin adenosyltransferase: Dsui_0532.
  Cobinamide => Adenosyl cobinamide. ATP + Cobinamide <=> Triphosphate + Adenosyl cobinamide (R07268, EC 2.5.1.17). Catalysed by cob(I)alamin adenosyltransferase: Dsui_3424; cob(I)alamin adenosyltransferase: Dsui_0532.

Modules complete in this genome:
  Heme biosynthesis, plants and bacteria, glutamate => heme (M00121)
  Cobalamin biosynthesis, cobyrinate a,c-diamide => cobalamin (M00122)
